Glutaric Aciduria
Mus musculus, Rat Genome Database disease ontology annotations

Identifier: DOID:9009132
Synonyms: glutaric acidemia
Parent terms: is a amino acid metabolic disorder
Child terms with annotated genes: glutaric acidemia I (2); glutaric acidemia type 3 (2); Glutaric Aciduria 2 (1)
Evidence codes: ISO sequence orthology

Genes annotated directly (3):
- Gcdh (glutaryl-Coenzyme A dehydrogenase): ISO from ClinVar PMID:25741868
- Nf1 (neurofibromin 1): ISO from ClinVar PMID:25741868
- Sbds (SBDS ribosome maturation factor): ISO from ClinVar PMID:25741868

Further genes annotated to more specific terms (3):
Acadvl, Etfa, Sugct
